L-tryptophan biosynthesis in Candidatus Reidiella endopervernicosa

Class: Amino-acid biosynthesis. Proteins placed by automatic annotation (unreviewed entries).

Sub-pathway: L-tryptophan from chorismate
Step 1 of 5: anthranilate synthase (EC 4.1.3.27). Genes: trpE (HUE57_18465, A0A6N0I0C2)
  chorismate + L-glutamine = anthranilate + pyruvate + L-glutamate + H(+) [RHEA:21732]
Step 2 of 5: anthranilate phosphoribosyltransferase (EC 2.4.2.18). Genes: trpD (HUE57_18415, A0A6N0I086)
  N-(5-phospho-beta-D-ribosyl)anthranilate + diphosphate = 5-phospho-alpha-D-ribose 1-diphosphate + anthranilate [RHEA:11768]
Step 3 of 5: phosphoribosylanthranilate isomerase (EC 5.3.1.24). Genes: trpF (HUE57_08565, A0A6N0HVF4)
  N-(5-phospho-beta-D-ribosyl)anthranilate = 1-(2-carboxyphenylamino)-1-deoxy-D-ribulose 5-phosphate [RHEA:21540]
Step 4 of 5: indole-3-glycerol-phosphate synthase (EC 4.1.1.48). Genes: trpC (HUE57_18410, A0A6N0I0A1)
  1-(2-carboxyphenylamino)-1-deoxy-D-ribulose 5-phosphate + H(+) = (1S,2R)-1-C-(indol-3-yl)glycerol 3-phosphate + CO2 + H2O [RHEA:23476]
Step 5 of 5: tryptophan synthase (EC 4.2.1.20). Genes: trpB (HUE57_03760, A0A6N0HTK0), trpA (HUE57_08575, A0A6N0HVA5), trpB (HUE57_08570, A0A6N0HVV2)
  (1S,2R)-1-C-(indol-3-yl)glycerol 3-phosphate + L-serine = D-glyceraldehyde 3-phosphate + L-tryptophan + H2O [RHEA:10532]
